Coenzyme F420 biosynthesis in Streptomyces liliifuscus

Class: Cofactor biosynthesis. Proteins placed by automatic annotation (unreviewed entries).

Member: 2-phospho-L-lactate transferase (EC 2.7.8.28). Genes: fbiA (JEQ17_28340, A0A7T7I8F3)
  enolpyruvoyl-2-diphospho-5'-guanosine + 7,8-didemethyl-8-hydroxy-5-deazariboflavin = dehydro coenzyme F420-0 + GMP + H(+) [RHEA:27510]
Member: phosphoenolpyruvate guanylyltransferase (EC 2.7.7.105). Genes: cofC (JEQ17_14615, A0A7T7I3X3), cofC (JEQ17_32790, A0A7T7REI2)
  phosphoenolpyruvate + GTP + H(+) = enolpyruvoyl-2-diphospho-5'-guanosine + diphosphate [RHEA:30519]
Member: coenzyme F420-0:L-glutamate ligase (EC 6.3.2.31); coenzyme F420-1:gamma-L-glutamate ligase (EC 6.3.2.34); dehydro coenzyme F420 reductase (EC 1.3.8.17). Genes: fbiB (JEQ17_28335, A0A7T7L5R3)
  oxidized coenzyme F420-0 + GTP + L-glutamate = oxidized coenzyme F420-1 + GDP + phosphate + H(+) [RHEA:30555]
  oxidized coenzyme F420-1 + GTP + L-glutamate = oxidized coenzyme F420-2 + GDP + phosphate + H(+) [RHEA:30523]
  oxidized coenzyme F420-0 + FMN + H(+) = dehydro coenzyme F420-0 + FMNH2 [RHEA:60360]
